folate polyglutamylation

Organism: Pseudomonas fluorescens SBW25
Source: PFLU216595Cyc 22.5 (computationally predicted pathway/genome database)

Identifier: PWY-2161
Pathway class: Folate Biosynthesis
Linked pathways: a tetrahydrofolate -> tetrahydrofolate biosynthesis
Evidence: computational

Steps:
1. a tetrahydrofolate + ATP + formate <=> a 10-formyltetrahydrofolate + ADP + phosphate (EC 6.3.4.3; FORMATETHFLIG-RXN)
   enzyme: formate:tetrahydropteroylpolyglutamate ligase, encoded by PFLU_RS11390; evidence: computational, PMID 15189570
2. a 10-formyltetrahydrofolate + L-glutamate + ATP => a 10-formyltetrahydrofolate + ADP + phosphate (EC 6.3.2.17; FORMYLTHFGLUSYNTH-RXN)
   enzyme: bifunctional tetrahydrofolate synthase/dihydrofolate synthase, encoded by PFLU_RS20530
3. L-serine + a tetrahydrofolate <=> glycine + a 5,10-methylenetetrahydrofolate + H2O (EC 2.1.2.1; GLYOHMETRANS-RXN)
   enzyme: serine hydroxymethyltransferase, encoded by glyA (PFLU_RS27825), glyA (PFLU_RS26195)
4. a 5,10-methylenetetrahydrofolate + L-glutamate + ATP => a 5,10-methylenetetrahydrofolate + ADP + phosphate (EC 6.3.2.17; RXN0-2921)
   enzyme: bifunctional tetrahydrofolate synthase/dihydrofolate synthase, encoded by PFLU_RS20530
5. a tetrahydrofolate + L-glutamate + ATP => a tetrahydrofolate + ADP + phosphate (EC 6.3.2.17; FOLYLPOLYGLUTAMATESYNTH-RXN)
   enzyme: bifunctional tetrahydrofolate synthase/dihydrofolate synthase, encoded by PFLU_RS20530

Genes (3): PFLU_RS11390, PFLU_RS20530, glyA
